Organism: Digitaria exilis
Source: MapMan bin assignment (PLAZA 5.0)

Genes assigned to this bin (1):
- Dexi9A01G0041560

MapMan bin: DNA damage response > DNA damage sensing and signalling > DNA damage checkpoint activation > 9-1-1 complex recruiting factor (RAD17)
Identifier: 14.1.3.3
Parent bin: DNA damage response > DNA damage sensing and signalling > DNA damage checkpoint activation
